Path2Models BMID000000141859: D-Arginine and D-ornithine metabolism
Organism: Malassezia globosa (strain ATCC MYA-4612 / CBS 7966)
3 reactions and 1 gene.
The model assigns no subsystems; reactions are grouped by the KEGG pathway of their KEGG reaction, so a group may be only a fragment of its pathway. Arrows are two-way because the pipeline did not curate directions.

reaction | equation | compartment | EC | gene rule | PMID
MNXR1771_i: D-Ornithine:oxygen oxidoreductase (deaminating) | NH4(+) + 5-amino-2-oxopentanoic acid zwitterion + hydrogen peroxide <=> D-ornithinium(1+) + H2O + dioxygen | intracellular | 1.4.3.3 | MGL_4170 | -
MNXR1435_i: D-Arginine:oxygen oxidoreductase (deaminating) | D-argininium(1+) + H2O + dioxygen <=> 5-guanidino-2-oxopentanoate + NH4(+) + hydrogen peroxide | intracellular | 1.4.3.3 | MGL_4170 | -
MNXR15056_i: D-Ornithine:2-oxoglutarate aminotransferase | D-ornithinium(1+) + a 2-oxocarboxylate <=> 5-amino-2-oxopentanoic acid zwitterion + a D-amino acid | intracellular | 2.6.1.21 | MGL_4170 | -